Cysteine biosynthesis in Caldilinea aerophila DSM 14535 NBRC 104270

Genome GCF_000281175.1 (Chloroflexota); 6 of 8 orthologous groups present.

- MET3, Sulfate adenylyltransferase small subunit (COG2046; EC 2.7.7.4): CLDAP_RS09530 (WP_014433153.1, 582 aa)
- CysC, Adenylylsulfate kinase (COG0529; EC 2.7.1.25): CLDAP_RS09530 (WP_014433153.1, 582 aa)
- CysH, Phosphoadenylyl sulfate (PAPS) reductase (COG0175; EC 1.8.4.8): CLDAP_RS09545 (WP_014433156.1, 245 aa)
- CysI, Sulfite reductase beta subunit (hemoprotein) (COG0155; EC 1.8.1.2): CLDAP_RS09550 (WP_014433157.1, 586 aa)
- CysE, Serine acetyltransferase (COG1045; EC 2.3.1.30): CLDAP_RS13065 (WP_014433864.1, 234 aa), CLDAP_RS20135 (WP_014435297.1, 210 aa)
- CysK, Cysteine synthase (COG0031; EC 2.5.1.47): CLDAP_RS00255 (WP_014431333.1, 311 aa), CLDAP_RS10180 (WP_014433286.1, 310 aa), CLDAP_RS13460 (WP_014433943.1, 459 aa)
Not found in this genome: CysN (COG2895), CysJ (COG0369)
